Organism: Calamus simplicifolius
Source: MapMan bin assignment (PLAZA 5.0)

Transcription factor (2):
CALSI_Maker00001841, CALSI_Maker00050069

Regulatory protein (2):
CALSI_Maker00030037 CALSI_Maker00033402

MapMan bin: Cell wall organisation > cutin and suberin > biosynthesis regulation
Identifier: 21.9.3
Parent bin: Cell wall organisation > cutin and suberin
Child terms with annotated genes: Cell wall organisation > cutin and suberin > biosynthesis regulation > transcription factor (SHN) (2); Cell wall organisation > cutin and suberin > biosynthesis regulation > regulatory protein (CFL) (2)
